# Inositol phosphate metabolism - Amycolatopsis methanolica
KEGG pathway amq00562
Organism: Amycolatopsis methanolica (Prokaryotes > Bacteria > Actinomycetota > Amycolatopsis)
The steps and any description are KEGG's general ones. This genome's genes are matched to them by orthology.
Class: Metabolism > Carbohydrate metabolism

[Reactions]
  1D-myo-Inositol 3-phosphate => myo-Inositol. 1D-myo-Inositol 3-phosphate + H2O <=> myo-Inositol + Orthophosphate (R01187, EC 3.1.3.25). Catalysed by myo-inositol-1(or 4)-monophosphatase: suhB (AMETH_0477), suhB (AMETH_3285), suhB (AMETH_4786), AMETH_5644.
  1-Phosphatidyl-D-myo-inositol => Inositol 1-phosphate. 1-Phosphatidyl-D-myo-inositol + H2O <=> Inositol 1-phosphate + 1,2-Diacyl-sn-glycerol (R03332, EC 3.1.4.3). Catalysed by phospholipase C: plcC (AMETH_4401).
  Inositol 1-phosphate => myo-Inositol. Inositol 1-phosphate + H2O <=> myo-Inositol + Orthophosphate (R01185, EC 3.1.3.25). Catalysed by myo-inositol-1(or 4)-monophosphatase: suhB, AMETH_5644.
  myo-Inositol <=> 2,4,6/3,5-Pentahydroxycyclohexanone. myo-Inositol + NAD+ <=> 2,4,6/3,5-Pentahydroxycyclohexanone + NADH + H+ (R01183, EC 1.1.1.18). Catalysed by myo-inositol 2-dehydrogenase / D-chiro-inositol 1-dehydrogenase: iolG (AMETH_3781).
  3-Oxopropanoate => Acetyl-CoA. 3-Oxopropanoate + CoA + NAD+ <=> Acetyl-CoA + CO2 + NADH + H+ (R00705, EC 1.2.1.18, 1.2.1.27). Catalysed by malonate-semialdehyde dehydrogenase (acetylating) / methylmalonate-semialdehyde dehydrogenase: mmsA (AMETH_1922), AMETH_3894.
  3-Oxopropanoate => Acetyl-CoA. 3-Oxopropanoate + CoA + NADP+ <=> Acetyl-CoA + CO2 + NADPH + H+ (R00706, EC 1.2.1.18). Catalysed by malonate-semialdehyde dehydrogenase (acetylating) / methylmalonate-semialdehyde dehydrogenase: mmsA, AMETH_3894.
  Glycerone phosphate => D-Glyceraldehyde 3-phosphate. D-Glyceraldehyde 3-phosphate <=> Glycerone phosphate (R01015, EC 5.3.1.1). Catalysed by triosephosphate isomerase (TIM): tpiA (AMETH_4102).
  1D-myo-Inositol 3-phosphate => 1-Phosphatidyl-1D-myo-inositol 3-phosphate. 1D-myo-Inositol 3-phosphate + CDP-diacylglycerol <=> 1-Phosphatidyl-1D-myo-inositol 3-phosphate + CMP (R13328, EC 2.7.8.-). Catalysed by phosphatidylinositol phosphate synthase: pgsA (AMETH_2861).
  myo-Inositol 4-phosphate => myo-Inositol. myo-Inositol 4-phosphate + H2O <=> myo-Inositol + Orthophosphate (R01186, EC 3.1.3.25). Catalysed by myo-inositol-1(or 4)-monophosphatase: suhB, AMETH_5644.
  D-Glucose 6-phosphate <=> 1D-myo-Inositol 3-phosphate (R07324, EC 5.5.1.4). Catalysed by myo-inositol-1-phosphate synthase: AMETH_2780, ino1 (AMETH_7005).
  1D-chiro-Inositol <=> 1-Keto-D-chiro-inositol. 1D-chiro-Inositol + NAD+ <=> 1-Keto-D-chiro-inositol + NADH + H+ (R09951, EC 1.1.1.369). Catalysed by myo-inositol 2-dehydrogenase / D-chiro-inositol 1-dehydrogenase: iolG.

[Compounds on the reference map, across all species]
Acetyl-CoA; D-Glucose 6-phosphate; Glycerone phosphate; D-Glyceraldehyde 3-phosphate; myo-Inositol; D-Glucuronate; 3-Oxopropanoate; D-Tagaturonate; 1,2-Diacyl-sn-glycerol; 2,4,6/3,5-Pentahydroxycyclohexanone; Inositol 1-phosphate; 1-Phosphatidyl-D-myo-inositol; Phytic acid; 1D-myo-Inositol 1,4-bisphosphate; 1D-myo-Inositol 1,3,4-trisphosphate; D-myo-Inositol 1,4,5-trisphosphate; 1D-myo-Inositol 1,3,4,5-tetrakisphosphate; 1-Phosphatidyl-1D-myo-inositol 4-phosphate; 1D-myo-Inositol 1,3,4,5,6-pentakisphosphate; myo-Inositol 4-phosphate; D-Bornesitol; L-Bornesitol; 1D-myo-Inositol 3-phosphate; D-myo-Inositol 1,3-bisphosphate; D-myo-Inositol 3,4-bisphosphate; 3D-3,5/4-Trihydroxycyclohexane-1,2-dione; 1D-myo-Inositol 1,3,4,6-tetrakisphosphate; 1D-myo-Inositol 3,4,5,6-tetrakisphosphate; 1-Phosphatidyl-1D-myo-inositol 3-phosphate; D-myo-Inositol 1,2,4,5,6-pentakisphosphate; Inositol 1,2,3,5,6-pentakisphosphate; 1-Phosphatidyl-D-myo-inositol 4,5-bisphosphate; Phosphatidylinositol-3,4,5-trisphosphate; scyllo-Inositol; 2-Deoxy-5-keto-D-gluconic acid; 2-Deoxy-5-keto-D-gluconic acid 6-phosphate; 1-Diphosinositol pentakisphosphate; 5-PP-InsP5; 1-Phosphatidyl-1D-myo-inositol 3,4-bisphosphate; 1D-myo-Inositol 1,4,5,6-tetrakisphosphate; 1-Phosphatidyl-1D-myo-inositol 3,5-bisphosphate; 1-Phosphatidyl-1D-myo-inositol 5-phosphate; 5-Deoxy-D-glucuronate; CDP-1L-myo-inositol; Bis(1L-myo-inositol)-3,1'-phosphate 1-phosphate; 1D-chiro-Inositol; 1-Keto-D-chiro-inositol; 1D-myo-Inositol 1,5-bis(diphosphate) 2,3,4,6-tetrakisphosphate; 3-Dehydro-scyllo-inosose; 5-Dehydro-L-gluconate

[Related pathways]
  Glycolysis / Gluconeogenesis; Citrate cycle (TCA cycle); Pentose and glucuronate interconversions; Glycerophospholipid metabolism
